# Chromatin organisation > post-translational histone modification > histone acetylation > NuA4 histone acetyltransferase complex > TINTIN module

Organism: Lotus japonicus
Source: MapMan bin assignment (PLAZA 5.0)

Chromatin organisation > post-translational histone modification > histone acetylation > NuA4 histone acetyltransferase complex > TINTIN module > component EAF7 (1):
Lj2g0026655

Chromatin organisation > post-translational histone modification > histone acetylation > NuA4 histone acetyltransferase complex > TINTIN module > methylation reader component MRG (3):
Lj4g0020654 Lj4g0006274 Lj1g0026557

Identifier: 12.3.1.1.3
Parent bin: Chromatin organisation > post-translational histone modification > histone acetylation > NuA4 histone acetyltransferase complex
Child terms with annotated genes: Chromatin organisation > post-translational histone modification > histone acetylation > NuA4 histone acetyltransferase complex > TINTIN module > component EAF7 (1); Chromatin organisation > post-translational histone modification > histone acetylation > NuA4 histone acetyltransferase complex > TINTIN module > methylation reader component MRG (3)
